L-tryptophan degradation via kynurenine pathway in Longibacter salinarum

Class: Amino-acid degradation. Proteins placed by automatic annotation (unreviewed entries).

Sub-pathway: L-kynurenine from L-tryptophan
Step 2 of 2: arylformamidase (EC 3.5.1.9). Genes: kynB (CRI94_01930, A0A2A8D2G0)
  N-formyl-L-kynurenine + H2O = L-kynurenine + formate + H(+) [RHEA:13009]
